Pathway: Protein export - Serratia symbiotica
KEGG pathway ssz03060
Organism: Serratia symbiotica (Prokaryotes > Bacteria > Enterobacteria > Serratia)
Projected from a reference pathway through KEGG orthologs, so not all of it need apply to this organism.
Class: Genetic Information Processing > Folding, sorting and degradation

The protein export is the active transport of proteins from the cytoplasm to the exterior of the cell, or to the periplasmic compartment in Gram-negative bacteria. The sec dependent pathway is the general protein export system that transports newly synthesized proteins into or across the cell membrane. The translocation channel is formed from a conserved trimeric membrane protein complex, called the Sec61/SecY complex. The twin-arginine translocation (Tat) pathway is another protein transport system that transports folded proteins in bacteria, archaea, and chloroplasts. Many Tat systems comprise three functionally different membrane proteins, TatA, TatB, and TatC, but TatA and TatE seem to have overlapping functions, with TatA having by far the more important role.

Genes
* SCc_669: membrane-embebed preprotein translocase subunit [K03076]
* SCc_728: preprotein translocase IISP family, membrane subunit [K03073]
* SCc_059: preprotein translocase IISP family, auxillary membrane component [K03075]
* SCc_466: preprotein translocase subunit SecD [K03072]
* SCc_467: preprotein translocase subunit SecF [K03074]
* yajC (SCc_465): SecYEG protein translocase auxillary subunit [K03210]
* yidC (SCc_760): preprotein translocase, membrane component [K03217]
* SCc_145: preprotein translocase subunit (ATPase) [K03070; EC 7.4.2.8]
* SCc_039: protein-export protein [K03071]
* ffh (SCc_172): Signal Recognition Particle (SRP) component with 4.5S RNA [K03106; EC 3.6.5.4]
* ffs (SCc_422): signal recognition particle RNA [K01983]
* ftsY (SCc_689): Cell division protein ftsY [K03110]
* lepB (SCc_246): signal peptidase I [K03100; EC 3.4.21.89]
* lspA (SCc_113): lipoprotein signal peptidase [K03101; EC 3.4.23.36]
